Hopanoid biosynthesis in Fictibacillus phosphorivorans

Class: Secondary metabolite biosynthesis. Proteins placed by automatic annotation (unreviewed entries).

Other members. Genes: ABE65_010130 (A0A160IMF2), AWM68_07265 (A0A163R464)
